One subsystem of AGORA2 Gemmiger formicilis ERR1204047, a genome-scale metabolic model of Gemmiger formicilis ERR1204047, version 2.01: 12 reactions and 11 genes.
Reactions are grouped by the subsystem they have in other AGORA2 strains.

1. aspartate kinase, irreversible
   L-aspartate + ATP => 4-Phospho-L-aspartate + ADP  (cytoplasm)
   Genes: ERR1204047.contigs.RAST.CDS.726

2. aspartate-semialdehyde dehydrogenase, EC 1.2.1.11
   L-Aspartate 4-semialdehyde + NADP+ + phosphate <=> 4-Phospho-L-aspartate + H+ + NADPH  (cytoplasm)
   Genes: ERR1204047.contigs.RAST.CDS.1740

3. Choline sulfate sulfohydrolase, EC 3.1.6.6
   Choline sulfate + H2O => Choline + H+ + sulfate  (cytoplasm)
   Genes: ERR1204047.contigs.RAST.CDS.1601

4. Glycine Hydroxymethyltransferase, Reversible, EC 2.1.2.1
   L-serine + 5,6,7,8-Tetrahydrofolate <=> Glycine + H2O + 5,10-Methylenetetrahydrofolate  (cytoplasm)
   Genes: ERR1204047.contigs.RAST.CDS.43

5. homoserine dehydrogenase (NADH), EC 1.1.1.3
   L-homoserine + NAD+ <=> L-Aspartate 4-semialdehyde + H+ + NADH  (cytoplasm)
   Genes: ERR1204047.contigs.RAST.CDS.728

6. homoserine dehydrogenase (NADPH), EC 1.1.1.3
   L-homoserine + NADP+ <=> L-Aspartate 4-semialdehyde + H+ + NADPH  (cytoplasm)
   Genes: ERR1204047.contigs.RAST.CDS.728

7. homoserine kinase, EC 2.7.1.39
   ATP + L-homoserine => ADP + H+ + O-phosphonato-L-homoserine(2-)  (cytoplasm)
   Genes: ERR1204047.contigs.RAST.CDS.727

8. Threonine Synthase, EC 4.2.3.1
   H2O + O-phosphonato-L-homoserine(2-) => phosphate + L-threonine  (cytoplasm)
   Genes: ERR1204047.contigs.RAST.CDS.1818

9. Threonine aldolase
   L-threonine => Acetaldehyde + Glycine  (cytoplasm)
   Genes: ERR1204047.contigs.RAST.CDS.901

10. L-Threonine Deaminase, EC 4.3.1.19
   L-threonine => 2-Oxobutanoate + Ammonium  (cytoplasm)
   Genes: ERR1204047.contigs.RAST.CDS.2310

11. 3-Phospho-D-glycerateNAD+ 2-oxidoreductase, EC 1.1.1.95
   3-Phospho-D-glycerate + NAD+ <=> 3-phosphonatooxypyruvate(3-) + H+ + NADH  (cytoplasm)
   Genes: ERR1204047.contigs.RAST.CDS.2710

12. Phosphoserine Transaminase, EC 2.6.1.52
   3-phosphonatooxypyruvate(3-) + L-glutamate => 2-Oxoglutarate + O-Phospho-L-serine  (cytoplasm)
   Genes: ERR1204047.contigs.RAST.CDS.2709

Genes: ERR1204047.contigs.RAST.CDS.1740, ERR1204047.contigs.RAST.CDS.726, ERR1204047.contigs.RAST.CDS.1601, ERR1204047.contigs.RAST.CDS.43, ERR1204047.contigs.RAST.CDS.728, ERR1204047.contigs.RAST.CDS.727, ERR1204047.contigs.RAST.CDS.2710, ERR1204047.contigs.RAST.CDS.2709, ERR1204047.contigs.RAST.CDS.901, ERR1204047.contigs.RAST.CDS.2310, ERR1204047.contigs.RAST.CDS.1818

Subsystem: Glycine, serine, alanine, and threonine metabolism